A KEGG organism pathway
Organism: Pseudomonas solani Sm006 (Prokaryotes > Bacteria > other Gammaproteobacteria > Pseudomonas)
Genes are placed on KEGG's reference pathway by orthology. The organism may not use every step.

[Reactions]
  Urea => CO2. Urea + H2O <=> CO2 + 2 Ammonia (R00131, EC 3.5.1.5). Catalysed by urease subunit alpha: ureC2 (PSm6_13910); urease subunit beta: ureB (PSm6_13900); urease subunit gamma: ureA (PSm6_13880).
  Urea => Urea-1-carboxylate. ATP + Urea + HCO3- <=> ADP + Orthophosphate + Urea-1-carboxylate (R00774, EC 6.3.4.6). Catalysed by urea/guanidine carboxylase: PSm6_57740.
  Urea-1-carboxylate => CO2. Urea-1-carboxylate + H2O <=> 2 CO2 + 2 Ammonia (R00005, EC 3.5.1.54). Catalysed by allophanate hydrolase: PSm6_56510.
  Urea => HCO3-. Urea + 2 H2O <=> HCO3- + 2 Ammonia (R13420, EC 3.5.1.5). Catalysed by urease subunit alpha: ureC2; urease subunit beta: ureB; urease subunit gamma: ureA.
  ATP + Guanidine + HCO3- <=> ADP + Orthophosphate + Carboxyguanidine (R13626, EC 6.3.4.26). Catalysed by urea/guanidine carboxylase: PSm6_57740.
  Carboxyguanidine + H2O <=> Urea-1-carboxylate + Ammonia (R13628, EC 3.5.1.140). Catalysed by carboxyguanidine deiminase: PSm6_57720; carboxyguanidine deiminase: PSm6_57730.

Name of this pathway: Atrazine degradation - Pseudomonas solani Sm006
KEGG pathway psoa00791
Class: Metabolism > Xenobiotics biodegradation and metabolism
